# Glycerolipid metabolism - Pseudocoprococcus catus
KEGG pathway cct00561
Organism: Pseudocoprococcus catus (Prokaryotes > Bacteria > Clostridia > Pseudocoprococcus)
Derived from the reference map by orthology, which does not show that the pathway is active here.
Class: Metabolism > Lipid metabolism

## Reactions
- 1-Acyl-sn-glycerol 3-phosphate => Phosphatidate. Phosphatidate + CoA <=> 1-Acyl-sn-glycerol 3-phosphate + Acyl-CoA (R02241, EC 2.3.1.51). Catalysed by 1-acyl-sn-glycerol-3-phosphate acyltransferase: CC1_12750, CC1_32820.
- Glycerol => sn-Glycerol 3-phosphate. ATP + Glycerol <=> ADP + sn-Glycerol 3-phosphate (R00847, EC 2.7.1.30). Catalysed by glycerol kinase: CC1_13190.
- Acyl phosphate + sn-Glycerol 3-phosphate => 1-Acyl-sn-glycerol 3-phosphate. Acyl phosphate + sn-Glycerol 3-phosphate <=> 1-Acyl-sn-glycerol 3-phosphate + Orthophosphate (R12241, EC 2.3.1.275). Catalysed by acyl phosphate:glycerol-3-phosphate acyltransferase: CC1_17470.
- 1,2-Diacyl-sn-glycerol => Phosphatidate. ATP + 1,2-Diacyl-sn-glycerol <=> ADP + Phosphatidate (R02240, EC 2.7.1.107). Catalysed by diacylglycerol kinase (ATP): CC1_18230.
- D-Glyceraldehyde <=> D-Glycerate. D-Glyceraldehyde + NAD+ + H2O <=> D-Glycerate + NADH + H+ (R01752, EC 1.2.1.3). Catalysed by aldehyde dehydrogenase (NAD+): CC1_31970, CC1_34210.
- D-Glycerate => 2-Phospho-D-glycerate. D-Glycerate + ATP <=> 2-Phospho-D-glycerate + ADP (R08572, EC 2.7.1.165). Catalysed by glycerate 2-kinase: CC1_01250.
- Acyl-[acyl-carrier protein] => Acyl phosphate. Acyl-[acyl-carrier protein] + Orthophosphate <=> Acyl phosphate + Acyl-carrier protein (R12240, EC 2.3.1.274). Catalysed by phosphate acyltransferase: CC1_17230.
